A KEGG organism pathway
Organism: Agromyces aureus (Prokaryotes > Bacteria > Actinomycetota > Agromyces)
Projected from a reference pathway through KEGG orthologs, so not all of it need apply to this organism.

Genes:
- ATC03_15900: hypothetical protein [K20999]
- ATC03_13590: serine acetyltransferase [K00640; EC 2.3.1.30]
- ATC03_05605: hypothetical protein [K13658; EC 2.4.1.251]
- ATC03_05660: hypothetical protein [K13658; EC 2.4.1.251]
- ATC03_07620: glycosyl transferase family 2 [K16557; EC 2.4.-.-]

Name of this pathway: Exopolysaccharide biosynthesis - Agromyces aureus
KEGG pathway agy00543
Class: Metabolism > Glycan biosynthesis and metabolism
